MapMan bin: protein > folding > chaperones and co-chaperones > HSP70s;protein > folding;stress
Species: Chlamydomonas reinhardtii
Database: MapMan bin assignment (MapMan 3, JGI v5.5)
Parent bin: protein > folding > chaperones and co-chaperones > HSP70s;protein
Child terms with annotated genes: protein > folding > chaperones and co-chaperones > HSP70s;protein > folding;stress > abiotic (1)

protein > folding > chaperones and co-chaperones > HSP70s;protein > folding;stress > abiotic (1):
- CHLRE_08g372100v5 (uncharacterized protein)
